Target: Selenon
Organism: Mus musculus (translated from human by orthology)
Evidence: text mining, prediction, high-throughput screens or automatic expansion of pathway diagrams; not curated as such by hand
Identifier: D3Z2R5
Protein name: Selenoprotein N

Text-mined or predicted regulation:
Transcription factors without a cited paper, each regulates transcription of Selenon: Ctcf, Egr1, Foxp1, Gata3, Hnf4a, Tfap2c [PAZAR, DoRothEA confidence D]; Ets1 [HOCOMOCO, PAZAR, DoRothEA confidence C]